MapMan bin: Multi-process regulation > calcium-dependent signalling > calcium sensor and kinase (CPK)
Species: Phyllostachys edulis
Database: MapMan bin assignment (PLAZA 5.0)
Identifier: 27.7.4
Parent bin: Multi-process regulation > calcium-dependent signalling

Genes assigned to this bin (49):
- PH02Gene00518
- PH02Gene00632
- PH02Gene00859
- PH02Gene02327
- PH02Gene02374
- PH02Gene03107
- PH02Gene04518
- PH02Gene04700
- PH02Gene04929
- PH02Gene05594
- PH02Gene06339
- PH02Gene06687
- PH02Gene06690
- PH02Gene06966
- PH02Gene09891
- PH02Gene10238
- PH02Gene11937
- PH02Gene12747
- PH02Gene14606
- PH02Gene15188
- PH02Gene15191
- PH02Gene17735
- PH02Gene20500
- PH02Gene23639
- PH02Gene23744
- PH02Gene23837
- PH02Gene24540
- PH02Gene26709
- PH02Gene27914
- PH02Gene28725
- PH02Gene29522
- PH02Gene31251
- PH02Gene31451
- PH02Gene33119
- PH02Gene33339
- PH02Gene33796
- PH02Gene35961
- PH02Gene37918
- PH02Gene38017
- PH02Gene40010
- PH02Gene41053
- PH02Gene41491
- PH02Gene41675
- PH02Gene42767
- PH02Gene42863
- PH02Gene43216
- PH02Gene43428
- PH02Gene46369
- PH02Gene48423
